EMBL GEMs Erwinia toletana DAPP PG 735: Alternate Carbon Metabolism
Organism: Erwinia toletana DAPP PG 735
133 reactions and 132 genes.
The model file names no subsystems; reactions are grouped by the subsystem or pathway that their identifiers have in BiGG, VMH, KEGG or MetaCyc, so a group may be only a fragment of its pathway.

1. 2-dehydro-D-gluconate reductase (NADH) (2DGLCNRx)
   H+ + NADH + 2-Dehydro-D-gluconate -> D-Gluconate + NAD+  (cytosol)
   Genes: WP_017799776.1

2. 5-dehydro-D-gluconate reductase (5DGLCNR), EC 1.1.1.69
   5-Dehydro-D-gluconate + H+ + NADPH <-> D-Gluconate + NADP+  (cytosol)
   Genes: WP_017800749.1 or WP_017801341.1

3. Gluconokinase (GNK), EC 2.7.1.12
   ATP + D-Gluconate -> 6-Phospho-D-gluconate + ADP + H+  (cytosol)
   Genes: WP_017802960.1

4. 2-dehydro-D-gluconate reductase (NADPH) (2DGLCNRy), EC 1.1.1.215
   H+ + NADPH + 2-Dehydro-D-gluconate -> D-Gluconate + NADP+  (cytosol)
   Genes: WP_017799776.1

5. Arabinose-5-phosphate isomerase (A5PISO), EC 5.3.1.13
   D-Ribulose 5-phosphate <-> D-Arabinose 5-phosphate  (cytosol)
   Genes: WP_017801459.1 or WP_017803384.1

6. Alpha-amylase (AAMYL)
   1,4-alpha-D-glucan -> Maltohexaose  (cytosol)
   Genes: WP_017800051.1

7. Amylomaltase (maltohexaose) (AMALT4), EC 2.4.1.25
   Maltose + Maltohexaose -> D-Glucose + Maltoheptaose  (cytosol)
   Genes: WP_017802976.1

8. Xylose isomerase (XYLI2), EC 5.3.1.5
   D-Glucose <-> D-Fructose  (cytosol)
   Genes: WP_017799760.1

9. Hexokinase (D-fructose:ATP) (HEX7), EC 2.7.1.4
   ATP + D-Fructose -> ADP + D-Fructose 6-phosphate + H+  (cytosol)
   Genes: WP_017800888.1

10. Allulose 6-phosphate epimerase (ALLULPE), EC 5.1.3, 5.1.3.-
   Allulose 6-phosphate <-> D-Fructose 6-phosphate  (cytosol)
   Genes: WP_017800098.1

11. D-fructose 6-phosphate phosphatase (F6PP)
   D-Fructose 6-phosphate + H2O -> D-Fructose + Phosphate  (cytosol)
   Genes: WP_017799305.1 or WP_017801141.1

12. Mannitol-1-phosphate 5-dehydrogenase (M1PD), EC 1.1.1.17
   D-Mannitol 1-phosphate + NAD+ <-> D-Fructose 6-phosphate + H+ + NADH  (cytosol)
   Genes: WP_026111518.1

13. Mannose-6-phosphate isomerase (MAN6PI), EC 5.3.1.8
   D-Mannose 6-phosphate <-> D-Fructose 6-phosphate  (cytosol)
   Genes: WP_017802255.1

14. Maltodextrin phosphorylase (maltoheptaose) (MLTP3), EC 2.4.1.1
   Maltoheptaose + Phosphate <-> D-Glucose 1-phosphate + Maltohexaose  (cytosol)
   Genes: WP_017802975.1

15. Maltodextrin phosphorylase (maltopentaose) (MLTP1), EC 2.4.1.1
   Maltopentaose + Phosphate <-> D-Glucose 1-phosphate + Maltotetraose  (cytosol)
   Genes: WP_017802975.1

16. Maltodextrin phosphorylase (maltohexaose) (MLTP2), EC 2.4.1.1
   Maltohexaose + Phosphate <-> D-Glucose 1-phosphate + Maltopentaose  (cytosol)
   Genes: WP_017802975.1

17. Phosphoglucomutase (PGMT), EC 5.4.2.5
   D-Glucose 1-phosphate <-> D-Glucose 6-phosphate  (cytosol)
   Genes: WP_017800302.1 or WP_017803661.1

18. Alpha,alpha-trehalose-phosphate synthase (UDP-forming) (TRE6PS), EC 2.4.1.15
   D-Glucose 6-phosphate + UDPglucose -> H+ + Alpha,alpha'-Trehalose 6-phosphate + UDP  (cytosol)
   Genes: WP_017802928.1

19. Trehalose-6-phosphate hydrolase (TRE6PH), EC 3.2.1.93
   H2O + Alpha,alpha'-Trehalose 6-phosphate -> D-Glucose 6-phosphate + D-Glucose  (cytosol)
   Genes: WP_017801405.1

20. Trehalose-phosphatase (TRE6PP), EC 3.1.3.12
   H2O + Alpha,alpha'-Trehalose 6-phosphate -> Phosphate + Trehalose  (cytosol)
   Genes: WP_017802928.1

21. Maltose trehalose isomerase (MTI), EC 5.4.99.16
   Trehalose <-> Maltose  (cytosol)
   Genes: WP_017802980.1

22. Amylomaltase (maltotriose) (AMALT1), EC 2.4.1.25
   Maltose + Maltotriose -> D-Glucose + Maltotetraose  (cytosol)
   Genes: WP_017802976.1

23. Amylomaltase (maltotetraose) (AMALT2), EC 2.4.1.25
   Maltose + Maltotetraose -> D-Glucose + Maltopentaose  (cytosol)
   Genes: WP_017802976.1

24. Amylomaltase (maltopentaose) (AMALT3), EC 2.4.1.25
   Maltose + Maltopentaose -> D-Glucose + Maltohexaose  (cytosol)
   Genes: WP_017802976.1

25. Maltooligosyltrehalose synthase (maltotetraose) (MOTS1)
   Maltotetraose -> Maltosyltrehalose  (cytosol)

26. Maltooligosyltrehalose trehalohydrolase (maltosyltrehalose) (MOTH1)
   H2O + Maltosyltrehalose -> Maltose + Trehalose  (cytosol)
   Genes: WP_017802041.1

27. UDPglucose--hexose-1-phosphate uridylyltransferase (UGLT), EC 2.7.7.12
   Alpha-D-Galactose 1-phosphate + UDPglucose <-> D-Glucose 1-phosphate + UDPgalactose  (cytosol)
   Genes: WP_017798860.1

28. UDPglucose 4-epimerase (UDPG4E), EC 5.1.3.2
   UDPglucose <-> UDPgalactose  (cytosol)
   Genes: WP_017800146.1 or WP_017800201.1 or WP_017800232.1

29. Arbutin 6-phosphate glucohydrolase (AB6PGH), EC 3.2.1.86
   Arbutin 6-phosphate + H2O -> D-Glucose 6-phosphate + Hydroquinone  (cytosol)
   Genes: WP_017799299.1 or WP_017799300.1

30. N-acetylmuramate 6-phosphate hydrolase (ACM6PH), EC 4.2.1.126
   N-acetylmuramate 6-phosphate + H2O -> N-Acetyl-D-glucosamine 6-phosphate + D-Lactate  (cytosol)
   Genes: WP_017799021.1

31. N-acetylglucosamine-6-phosphate deacetylase (AGDC), EC 3.5.1.25
   N-Acetyl-D-glucosamine 6-phosphate + H2O -> Acetate + D-Glucosamine 6-phosphate  (cytosol)
   Genes: WP_017799246.1

32. Glucosamine-6-phosphate deaminase (G6PDA), EC 3.5.99.6
   D-Glucosamine 6-phosphate + H2O -> D-Fructose 6-phosphate + Ammonium  (cytosol)
   Genes: WP_017799245.1

33. N-acetylmannosamine 6-phosphate epimerase (AMANAPEr), EC 5.1.3.9
   N-Acetyl-D-mannosamine 6-phosphate <-> N-Acetyl-D-glucosamine 6-phosphate  (cytosol)
   Genes: WP_017800524.1

34. N-Acetylneuraminate lyase (ACNML), EC 4.1.3.3
   N-Acetylneuraminate -> N-Acetyl-D-mannosamine + Pyruvate  (cytosol)
   Genes: WP_017800523.1

35. N-acetyl-D-mannosamine kinase (AMANK), EC 2.7.1.60
   N-Acetyl-D-mannosamine + ATP -> N-Acetyl-D-mannosamine 6-phosphate + ADP + H+  (cytosol)
   Genes: WP_017800525.1

36. 2-dehydro-3-deoxy-6-phosphogalactonate aldolase (DDPGALA), EC 4.1.2.55
   2-Dehydro-3-deoxy-D-galactonate 6-phosphate <-> Glyceraldehyde 3-phosphate + Pyruvate  (cytosol)
   Genes: WP_017801324.1

37. Tagatose-bisphosphate aldolase (TGBPA), EC 4.1.2.40
   D-Tagatose 1,6-biphosphate <-> Dihydroxyacetone phosphate + Glyceraldehyde 3-phosphate  (cytosol)

38. Glycerol-3-phosphate dehydrogenase (NADP) (G3PD2), EC 1.1.1.94
   Glycerol 3-phosphate + NADP+ <-> Dihydroxyacetone phosphate + H+ + NADPH  (cytosol)
   Genes: WP_017801548.1

39. Methylisocitrate lyase (MCITL2), EC 4.1.3.30
   Methylisocitrate <-> Pyruvate + Succinate  (cytosol)

40. Alcohol dehydrogenase (glycerol) (ALCD19), EC 1.1.1.72
   D-Glyceraldehyde + H+ + NADH <-> Glycerol + NAD+  (cytosol)
   Genes: WP_017799421.1 or WP_017800415.1

41. Glycerol dehydrogenase (GLYCDx), EC 1.1.1.6
   Glycerol + NAD+ -> Dihydroxyacetone + H+ + NADH  (cytosol)
   Genes: WP_017799925.1 or WP_017801790.1

42. Glycerol kinase (GLYK), EC 2.7.1.30
   ATP + Glycerol -> ADP + Glycerol 3-phosphate + H+  (cytosol)
   Genes: WP_017801531.1 or WP_017803458.1

43. Glycerol-3-phosphatase (G3PT), EC 3.1.3.21
   Glycerol 3-phosphate + H2O -> Glycerol + Phosphate  (cytosol)
   Genes: WP_017799305.1 or WP_017801141.1 or WP_017803418.1

44. Alcohol dehydrogenase (butanol) (ALCD4), EC 1.1.1, 1.1.1.-
   NAD+ + Butanol <-> Butanal + H+ + NADH  (cytosol)
   Genes: WP_017799297.1 or WP_017800415.1

45. Aldehyde dehydrogenase (butanal, NAD) (ALDD4)
   Butanal + H2O + NAD+ -> Butyrate (n-C4:0) + 2 H+ + NADH  (cytosol)
   Genes: WP_017802757.1

46. Aldehyde dehydrogenase (propanal, NADP) (ALDD3y)
   H2O + NADP+ + Propanal -> 2 H+ + NADPH + Propionate (n-C3:0)  (cytosol)
   Genes: WP_017802025.1

47. Acetate-CoA ligase (ADP-forming) (ACCOAL), EC 6.2.1.13
   ATP + CoA + Propionate (n-C3:0) -> ADP + Phosphate + Propanoyl-CoA  (cytosol)
   Genes: WP_017799023.1

48. 2-methylcitrate synthase (MCITS), EC 2.3.3.5
   H2O + Oxaloacetate + Propanoyl-CoA -> 2-Methylcitrate + CoA + H+  (cytosol)

49. 2-methylcitrate dehydratase (MCITD), EC 4.2.1.79
   2-Methylcitrate -> Cis-2-Methylaconitate + H2O  (cytosol)

50. 2-methylisocitrate dehydratase (MICITDr), EC 4.2.1.99
   Cis-2-Methylaconitate + H2O <-> Methylisocitrate  (cytosol)
   Genes: WP_017799904.1 or WP_040462419.1

51. Phosphate acetyltransferase (PTA2), EC 2.3.1.8
   Phosphate + Propanoyl-CoA -> CoA + Propanoyl phosphate  (cytosol)
   Genes: WP_026112026.1

52. Propionate kinase (PPAKr), EC 2.7.2.15
   ADP + Propanoyl phosphate <-> ATP + Propionate (n-C3:0)  (cytosol)

53. Allose kinase (ALLK), EC 2.7.1.55
   D-Allose + ATP -> ADP + D-Allose 6-phosphate + H+  (cytosol)
   Genes: WP_017800099.1

54. Allose 6-phosphate isomerase (ALLPI), EC 5.3.1.6
   D-Allose 6-phosphate <-> Allulose 6-phosphate  (cytosol)
   Genes: WP_017803257.1

55. Allantoate amidohydrolase (ALLTAMH), EC 3.5.3.9
   Allantoate + 2 H+ + 2 H2O -> CO2 + 2 Ammonium + (-)-Ureidoglycolate  (cytosol)
   Genes: WP_017800725.1

56. Altronate hydrolase (ALTRH), EC 4.2.1.7
   D-Altronate -> 2-Dehydro-3-deoxy-D-gluconate + H2O  (cytosol)
   Genes: WP_017801351.1

57. 2-dehydro-3-deoxygluconokinase (DDGLK), EC 2.7.1.45
   2-Dehydro-3-deoxy-D-gluconate + ATP -> 2-Dehydro-3-deoxy-D-gluconate 6-phosphate + ADP + H+  (cytosol)
   Genes: WP_017799670.1 or WP_017799774.1

58. L-fucose isomerase (ARABDI), EC 5.3.1.3
   D Arabinose <-> D-Ribulose  (cytosol)
   Genes: WP_017803645.1

59. L-arabinose isomerase (ARAI), EC 5.3.1.4
   L-Arabinose <-> L-Ribulose  (cytosol)
   Genes: WP_017802242.1

60. L-ribulokinase (L-ribulose) (RBK_L1), EC 2.7.1.16
   ATP + L-Ribulose -> ADP + H+ + L-Ribulose 5-phosphate  (cytosol)
   Genes: WP_017802243.1

61. L-ribulose-phosphate 4-epimerase (RBP4E), EC 5.1.3.4
   L-Ribulose 5-phosphate <-> D-Xylulose 5-phosphate  (cytosol)
   Genes: WP_026111542.1

62. 6-phospho-beta-glucosidase (BGLA1)
   H2O + 6pgg c -> D-Glucose 6-phosphate + D-Glucose  (cytosol)
   Genes: WP_017799300.1

63. 3,5-cyclic-nucleotide phosphodiesterase (CDGUNPD)
   H2O + Cyclic diguanosine monophosphate -> H+ + 5-Phosphoguanylyl(3->5)guanosine  (cytosol)
   Genes: WP_017801170.1 or WP_017801207.1 or WP_017802222.1 or WP_026111504.1 or WP_026111628.1 or WP_026111763.1 or WP_083865614.1

64. Cytidine hydrolase (CYTDH), EC 3.2.2.8
   Cytidine + H2O -> Cytosine + D-Ribose  (cytosol)
   Genes: WP_017800103.1 or WP_017800978.1

65. Ribokinase (RBK), EC 2.7.1.15
   ATP + D-Ribose -> ADP + H+ + Alpha-D-Ribose 5-phosphate  (cytosol)
   Genes: WP_017799012.1 or WP_017800266.1 or WP_017802021.1

66. Phosphopentomutase (PPM), EC 5.4.2, 5.4.2.2, 5.4.2.7
   Alpha-D-Ribose 1-phosphate <-> Alpha-D-Ribose 5-phosphate  (cytosol)
   Genes: WP_017800593.1

67. Ribose 5-phosphate phosphatase (R5PP)
   H2O + Alpha-D-Ribose 5-phosphate -> Phosphate + D-Ribose  (cytosol)
   Genes: WP_017799305.1 or WP_017801141.1

68. Diacetylchitobiose-6-phosphate hydrolase (DC6PH)
   Diacetylchitobiose-6-phosphate + H2O -> N-Acetyl-D-glucosamine + N-Acetyl-D-glucosamine 6-phosphate  (cytosol)

69. Deoxyribokinase (DRBK), EC 2.7.1.15
   ATP + Deoxyribose -> 2-Deoxy-D-ribose 5-phosphate + ADP + H+  (cytosol)
   Genes: WP_017800578.1 or WP_017802021.1

70. Deoxyribose-phosphate aldolase (DRPA), EC 4.1.2.4
   2-Deoxy-D-ribose 5-phosphate -> Acetaldehyde + Glyceraldehyde 3-phosphate  (cytosol)
   Genes: WP_017800595.1

71. Aldehyde dehydrogenase (acetaldehyde, NAD) (ALDD2x), EC 1.2.1.5
   Acetaldehyde + H2O + NAD+ -> Acetate + 2 H+ + NADH  (cytosol)
   Genes: WP_017802025.1 or WP_017802757.1

72. Aldehyde dehydrogenase (acetaldehyde, NADP) (ALDD2y), EC 1.2.1.5
   Acetaldehyde + H2O + NADP+ -> Acetate + 2 H+ + NADPH  (cytosol)
   Genes: WP_017802025.1 or WP_017802757.1

73. Phosphopentomutase 2 (deoxyribose) (PPM2), EC 5.4.2.7
   2-Deoxy-D-ribose 1-phosphate <-> 2-Deoxy-D-ribose 5-phosphate  (cytosol)
   Genes: WP_017800593.1

74. D(-)-tartrate dehydratase (DTARTD), EC 4.2.1.81
   D-tartrate -> H2O + Oxaloacetate  (cytosol)
   Genes: WP_017799341.1 or WP_017803621.1

75. Fatty acid oxidation (Butanoyl-CoA ) (FAO4)
   Butanoyl-CoA + FAD + H2O + NAD+ -> Acetoacetyl-CoA + FADH2 + H+ + NADH  (cytosol)
   Genes: WP_017800692.1 and WP_017800735.1

76. Beta-fructofuranosidase (FFSD), EC 3.2.1.26
   H2O + Sucrose 6-phosphate -> D-Fructose + D-Glucose 6-phosphate  (cytosol)

77. Fructose-1-phosphate kinase (FRUK), EC 2.7.1.56
   ATP + D-Fructose 1-phosphate -> ADP + D-Fructose 1,6-bisphosphate + H+  (cytosol)
   Genes: WP_017799012.1 or WP_017799434.1

78. Glycerol-2-phosphate phosphatase (G2PP), EC 3.1.3.19
   Glycerol 2-phosphate + H2O -> Glycerol + Phosphate  (cytosol)
   Genes: WP_017800904.1 or WP_017803168.1

79. Galactarate dehydratase (GALCTD), EC 4.2.1.42
   D-Galactarate -> 5-Dehydro-4-deoxy-D-glucarate + H2O  (cytosol)
   Genes: WP_017803604.1

80. 5-dehydro-4-deoxyglucarate aldolase (GLCRAL), EC 4.1.2.20
   5-Dehydro-4-deoxy-D-glucarate -> 2-Hydroxy-3-oxopropanoate + Pyruvate  (cytosol)
   Genes: WP_017803609.1

81. Tartronate semialdehyde reductase (TRSARr), EC 1.1.1.60
   2-Hydroxy-3-oxopropanoate + H+ + NADH <-> (R)-Glycerate + NAD+  (cytosol)
   Genes: WP_017803610.1

82. Galactonate dehydratase (GALCTND), EC 4.2.1.6
   D-Galactonate -> 2-Dehydro-3-deoxy-D-galactonate + H2O  (cytosol)
   Genes: WP_017799393.1 or WP_017801324.1

83. 2-dehydro-3-deoxygalactonokinase (DDGALK), EC 2.7.1.58
   2-Dehydro-3-deoxy-D-galactonate + ATP -> 2-Dehydro-3-deoxy-D-galactonate 6-phosphate + ADP + H+  (cytosol)
   Genes: WP_017801323.1

84. Aldose-1-epimerase (GALM2pp), EC 5.1.3.3
   Beta D-Galactose -> D-Galactose  (periplasm)
   Genes: WP_017798851.1 or WP_026111404.1

85. A-galactosidase (melibiose) (GALS3), EC 3.2.1.22
   H2O + Melibiose -> D-Galactose + D-Glucose  (cytosol)
   Genes: WP_017799317.1

86. Galactokinase (GALKr), EC 2.7.1.6
   ATP + D-Galactose <-> ADP + Alpha-D-Galactose 1-phosphate + H+  (cytosol)
   Genes: WP_017798859.1

87. Glucarate dehydratase (GLCRD), EC 4.2.1.40
   D-Glucarate -> 5-Dehydro-4-deoxy-D-glucarate + H2O  (cytosol)
   Genes: WP_017803607.1 or WP_017803608.1

88. Galactitol-1-phosphate dehydrogenase (GLTPD), EC 1.1.1.251, 1.1.1.
   Galactitol 1-phosphate + NAD+ <-> H+ + NADH + D-Tagatose 6-phosphate  (cytosol)
   Genes: WP_017799394.1

89. Phosphofructokinase (PFK_2), EC 2.7.1.56
   ATP + D-Tagatose 6-phosphate -> ADP + H+ + D-Tagatose 1,6-biphosphate  (cytosol)
   Genes: WP_017799434.1 or WP_017801539.1 or WP_026111632.1

90. Glucuronate isomerase (D-glucuronate) (GUI1), EC 5.3.1.12
   D-Glucuronate <-> D-Fructuronate  (cytosol)
   Genes: WP_017801353.1

91. Mannonate oxidoreductase (MANAO), EC 1.1.1.57
   D-Mannonate + NAD+ <-> D-Fructuronate + H+ + NADH  (cytosol)
   Genes: WP_017799396.1 or WP_017800780.1

92. Glucuronate isomerase (D-galacturonate) (GUI2), EC 5.3.1.12
   D-Galacturonate <-> D-Tagaturonate  (cytosol)
   Genes: WP_017801353.1

93. Tagaturonate reductase (TAGURr), EC 1.1.1.58
   D-Altronate + NAD+ <-> H+ + NADH + D-Tagaturonate  (cytosol)
   Genes: WP_017801352.1

94. Hydroxypyruvate reductase (NADH) (HPYRRx), EC 1.1.1.81
   H+ + Hydroxypyruvate + NADH -> (R)-Glycerate + NAD+  (cytosol)
   Genes: WP_017799091.1 or WP_017799776.1 or WP_017800545.1 or WP_017800580.1 or WP_017802014.1 or WP_017802770.1

95. Hydroxypyruvate reductase (NADPH) (HPYRRy), EC 1.1.1.81
   H+ + Hydroxypyruvate + NADPH -> (R)-Glycerate + NADP+  (cytosol)
   Genes: WP_017799776.1 or WP_017802014.1

96. Acetyl-CoA:hexanoate-CoA transferase (HXCT), EC 2.8.3.8
   Acetyl-CoA + Hexanoate (n-C6:0) -> Acetate + Hexanoyl-CoA (n-C6:0CoA)  (cytosol)

97. L-idonate 5-dehydrogenase (IDOND), EC 1.1.1.366
   5-Dehydro-D-gluconate + H+ + NADH <-> L-Idonate + NAD+  (cytosol)
   Genes: WP_017801342.1

98. L-indonate 5-dehydrogenase (NADP) (IDOND2), EC 1.1.1.264
   5-Dehydro-D-gluconate + H+ + NADPH -> L-Idonate + NADP+  (cytosol)
   Genes: WP_017801342.1

99. Ketoinositol reductase (INOSR)
   Myo-Inositol + NADP+ <-> H+ + NADPH + 2-Inosose  (cytosol)
   Genes: WP_017801974.1 or WP_083865621.1

100. B-galactosidase (LACZ), EC 3.2.1.23
   H2O + Lactose -> D-Galactose + D-Glucose  (cytosol)
   Genes: WP_017799106.1 or WP_017800237.1 or WP_017800862.1

101. B-galactosidase (LACZpp), EC 3.2.1.23
   H2O + Lactose -> D-Galactose + D-Glucose  (periplasm)
   Genes: WP_017799106.1

102. Lactaldehyde dehydrogenase (LCADi), EC 1.2.1.22
   H2O + L-Lactaldehyde + NAD+ -> 2 H+ + L-Lactate + NADH  (cytosol)
   Genes: WP_017799858.1 or WP_017802757.1

103. Lacaldehyde reductase (S-propane-1,2-diol forming) (LCARS), EC 1.1.1.77
   H+ + L-Lactaldehyde + NADH <-> (S)-Propane-1,2-diol + NAD+  (cytosol)
   Genes: WP_017800415.1

104. Malate decarboxylating oxidoreductase (decarboxylating) (MALDDH), EC 1.1.1.83
   D-Malate + NAD+ -> CO2 + NADH + Pyruvate  (cytosol)
   Genes: WP_017800989.1

105. 2-O-alpha-mannosyl-6-phosphate-D-glycerate hydrolase (MANPGH), EC 3.2.1.170
   H2O + 2(alpha-D-Mannosyl-6-phosphate)-D-glycerate -> (R)-Glycerate + D-Mannose 6-phosphate  (cytosol)

106. Mannose 6-phosphate phosphatase (MN6PP)
   H2O + D-Mannose 6-phosphate -> D-Mannose + Phosphate  (cytosol)
   Genes: WP_017799248.1 or WP_017799305.1 or WP_017801141.1

107. Hexokinase (D-mannose:ATP) (HEX4), EC 2.7.1.7
   ATP + D-Mannose -> ADP + H+ + D-Mannose 6-phosphate  (cytosol)

108. Phosphomannomutase (PMANM), EC 5.4.2.8
   D-Mannose 1-phosphate <-> D-Mannose 6-phosphate  (cytosol)
   Genes: WP_017800239.1

109. Methylmalonyl-CoA mutase (MMM2), EC 5.4.99.2
   Succinyl-CoA -> (R)-Methylmalonyl-CoA  (cytosol)
   Genes: WP_017800527.1

110. Methylmalonyl-CoA epimerase (MME), EC 5.1.99.1
   (R)-Methylmalonyl-CoA <-> (S)-Methylmalonyl-CoA  (cytosol)

111. Methylmalonyl-CoA decarboxylase (MMCD), EC 4.1.1.9
   H+ + (S)-Methylmalonyl-CoA -> CO2 + Propanoyl-CoA  (cytosol)

112. D-mannonate hydrolyase (MNNH), EC 4.2.1.8
   D-Mannonate -> 2-Dehydro-3-deoxy-D-gluconate + H2O  (cytosol)
   Genes: WP_017800779.1

113. 2-Oxobutanoate formate lyase (OBTFL), EC 2.3.1.54
   2-Oxobutanoate + CoA -> Formate + Propanoyl-CoA  (cytosol)
   Genes: WP_017803132.1 or (WP_017802453.1 and WP_017802454.1) or (WP_017802453.1 and WP_017802454.1 and WP_017803132.1)

114. Phosphoglycolate phosphatase (PGLYCP), EC 3.1.3.18
   2-Phosphoglycolate + H2O -> Glycolate + Phosphate  (cytosol)
   Genes: WP_017802131.1 or WP_017803002.1

115. Ribose 5-phosphate phosphatase (R5PPpp)
   H2O + Alpha-D-Ribose 5-phosphate -> Phosphate + D-Ribose  (periplasm)

116. Taurine dioxygenase (TAUDO), EC 1.14.11.17
   2-Oxoglutarate + O2 + Taurine -> Aminoacetaldehyde + CO2 + H+ + Sulfite + Succinate  (cytosol)
   Genes: WP_017803025.1

117. Alpha,alpha-trehalase (periplasm) (TREHpp), EC 3.2.1.28
   H2O + Trehalose -> 2 D-Glucose  (periplasm)
   Genes: WP_017801986.1

118. UDP-N-acetyl-D-galactosamine pyrophosphohydrolase (periplasm) (UACGALPpp), EC 3.6.1.45
   H2O + UDP-N-acetyl-D-galactosamine -> N-Acetyl-D-galactosamine 1-phosphate + 2 H+ + UMP  (periplasm)
   Genes: WP_017799381.1

119. N-acetyl-D-galactosamine 1-phosphatase (periplasm) (ACGAL1PPpp), EC 3.1.3.10
   N-Acetyl-D-galactosamine 1-phosphate + H2O -> N-Acetyl-D-galactosamine + Phosphate  (periplasm)

120. UDP-N-acetyl-D-glucosamine pyrophosphohydrolase (periplasm) (UACGAMPpp), EC 3.6.1.45
   H2O + UDP-N-acetyl-D-glucosamine -> N-Acetyl-D-glucosamine 1-phosphate + 2 H+ + UMP  (periplasm)
   Genes: WP_017799381.1

121. UDPgalactose pyrophosphohydrolase (UDPGALPpp), EC 3.6.1.45
   H2O + UDPgalactose -> Alpha-D-Galactose 1-phosphate + 2 H+ + UMP  (periplasm)
   Genes: WP_017799381.1

122. D-galactose 1-phosphatase (GAL1PPpp), EC 3.1.3.94
   Alpha-D-Galactose 1-phosphate + H2O -> D-Galactose + Phosphate  (periplasm)
   Genes: WP_071590530.1

123. UDPglucose pyrophosphohydrolase (UDPGPpp), EC 3.6.1.9
   H2O + UDPglucose -> D-Glucose 1-phosphate + 2 H+ + UMP  (periplasm)
   Genes: WP_017799381.1

124. UDP-D-glucuronate pyrophosphohydrolase (periplasm) (UGLCURPpp)
   H2O + UDP-D-glucuronate -> D-Glucuronate 1-phosphate + 2 H+ + UMP  (periplasm)
   Genes: WP_017799381.1

125. Uridine hydrolase (URIH), EC 3.2.2.3
   H2O + Uridine -> D-Ribose + Uracil  (cytosol)
   Genes: WP_017800103.1 or WP_017800978.1

126. Xylose isomerase (XYLI1), EC 5.3.1.5
   D-Xylose <-> D-Xylulose  (cytosol)
   Genes: WP_017799760.1

127. Xylulokinase (XYLK), EC 2.7.1.17
   ATP + D-Xylulose -> ADP + H+ + D-Xylulose 5-phosphate  (cytosol)
   Genes: WP_017799759.1 or WP_017800005.1 or WP_017801589.1 or WP_017802243.1

128. L-xylulokinase (XYLK2), EC 2.7.1.53
   ATP + L-Xylulose -> ADP + H+ + L-Xylulose 5-phosphate  (cytosol)
   Genes: WP_017802243.1

129. L-xylulose 5-phosphate 3-epimerase (X5PL3E), EC 5.1.3.22
   L-Xylulose 5-phosphate -> L-Ribulose 5-phosphate  (cytosol)

130. Gamma-glutamyl-gamma aminobutyric acid dehydrogenase (GGGABADr), EC 1.2.1.-
   Gamma-glutamyl-gamma-butyraldehyde + H2O + NADP+ <-> Gamma-glutamyl-gamma aminobutyric acid + 2 H+ + NADPH  (cytosol)
   Genes: WP_017802757.1

131. Gamma-glutamyl-gamma-aminobutyric acid hydrolase (GGGABAH), EC 3.5.1.94
   Gamma-glutamyl-gamma aminobutyric acid + H2O -> 4-Aminobutanoate + L-Glutamate  (cytosol)
   Genes: WP_017800207.1

132. Gamma glutamyl putrescine synthase (GGPTRCS), EC 6.3.1.11
   ATP + L-Glutamate + Putrescine -> ADP + Gamma-glutamyl-putrescine + H+ + Phosphate  (cytosol)
   Genes: WP_017800206.1

133. Gamma glutamyl putrescine oxidase (GGPTRCO)
   Gamma-glutamyl-putrescine + H2O + O2 -> Gamma-glutamyl-gamma-butyraldehyde + Hydrogen peroxide + Ammonium  (cytosol)
   Genes: WP_017800209.1